One subsystem of EMBL GEMs Dictyoglomus turgidum DSM 6724, a genome-scale metabolic model of Dictyoglomus turgidum DSM 6724: 5 reactions and 2 genes.
The model file names no subsystems; reactions are grouped by the subsystem or pathway that their identifiers have in BiGG, VMH, KEGG or MetaCyc, so a group may be only a fragment of its pathway.

reaction | equation | compartment | EC | gene rule | PMID
4 hydroxyphenylacetate 3 monooxygenase FADH2 | FADH2 + O2 + 4-Hydroxyphenylacetate => FAD + H2O + 3-4-Dihydroxyphenylacetate | cytosol | 1.14.14.9 | - | -
3 4 dihydroxyphenylacetate 2 3 dioxygenase | O2 + 3-4-Dihydroxyphenylacetate => H+ + 2-Hydroxy-5-carboxymethylmuconate-Semialdehyde | cytosol | 1.13.11.15 | - | -
5 carboxy 2 oxohept 3 enedioate decarboxylation | H+ + 5-Carboxy-2-oxohept-3-enedioate => CO2 + 2-Hydroxyhepta-2-4-dienedioate | cytosol | - | YP_002352303.1 or YP_002352322.1 | -
2hh24dd hydratase | H2O + 2-Hydroxyhepta-2-4-dienedioate => 4-Hydroxy-2-ketopimelate | cytosol | - | - | -
4h2kpi Lyase | 4-Hydroxy-2-ketopimelate => Pyruvate + Succinic semialdehyde | cytosol | 4.1.2.52 | - | -

Genes: YP_002352303.1, YP_002352322.1

Subsystem: 4 hydroxyphenylacetate catabolism